MapMan bin: RNA biosynthesis > transcriptional regulation > Homeobox  transcription factor superfamily > transcription factor (PHD)
Species: Gossypium hirsutum
Database: MapMan bin assignment (PLAZA 5.0)
Identifier: 15.5.3.8
Parent bin: RNA biosynthesis > transcriptional regulation > Homeobox  transcription factor superfamily

Genes assigned to this bin (8):
Gohir.D02G206824 Gohir.D04G160900 Gohir.A04G119300 Gohir.D05G002900 Gohir.A12G020900 Gohir.A03G185400 Gohir.D12G021200 Gohir.A05G002300
